Organism: Caenorhabditis elegans

Inferred computationally, by protein orthology, from the curated human pathway; names of forms and residue numbers follow that pathway's proteins.

Steps (the source gives no order):

1. CD97 binds CD55
cfh-1 [extracellular region] + Homologues of CD97 [plasma membrane] → CD55:CD97 [plasma membrane]
Where:
  Homologues of CD97 = any of lat-2, lat-1, mth-2, mth-1
  CD55:CD97 = complex of cfh-1, Homologues of CD97
Evidence (PubMed): 11297558, 9064337, 12196118

2. EGF-TM7 receptors bind chondroitin sulphate
CHS [extracellular region] + EGF-7TMs [plasma membrane] → EGF-7TMs:CHS [plasma membrane]
Where:
  CHS = chondroitin sulfate
  EGF-7TMs = any of Homologues of EMR2, Homologues of CD97, Homologues of ADGRE1, Homologues of EMR3(22-652)
  Homologues of EMR2 = any of lat-2, lat-1, mth-2, mth-1
  Homologues of ADGRE1 = any of lat-2, lat-1, mth-2, mth-1
  Homologues of EMR3(22-652) = any of lat-2, lat-1, mth-2, mth-1
  EGF-7TMs:CHS = complex of CHS, EGF-7TMs
Evidence (PubMed): 14647991, 12829604, 15498814

Genes (sub-pathways included) (7): 9250, cfh-1, dhrr-1, lat-1, lat-2, mth-1, mth-2

Name of the pathway: Class B/2 (Secretin family receptors)
Reactome R-CEL-373080

Part of: GPCR ligand binding
Child pathways:
- Calcitonin-like ligand receptors

Evidence (PubMed): 11790261